Fatty acid biosynthesis in Roseivivax sediminis

Class: Lipid metabolism. Proteins placed by automatic annotation (unreviewed entries).

Member: enoyl-[acyl-carrier-protein] reductase (NADH) (EC 1.3.1.9). Genes: SAMN04515678_101468 (A0A1I1T3U1), SAMN04515678_105263 (A0A1I1X6W4)
  a 2,3-saturated acyl-[ACP] + NAD(+) = a (2E)-enoyl-[ACP] + NADH + H(+) [RHEA:10240]
Member: beta-ketoacyl-[acyl-carrier-protein] synthase III (EC 2.3.1.180). Genes: fabH (SAMN04515678_10584, A0A1I1WSZ7)
  malonyl-[ACP] + acetyl-CoA + H(+) = 3-oxobutanoyl-[ACP] + CO2 + CoA [RHEA:12080]
Member: 3-hydroxyacyl-[acyl-carrier-protein] dehydratase (EC 4.2.1.59). Genes: SAMN04515678_101470 (A0A1I1T898)
  a (3R)-hydroxyacyl-[ACP] = a (2E)-enoyl-[ACP] + H2O [RHEA:13097]
Member: 3-oxoacyl-[acyl-carrier-protein] reductase (EC 1.1.1.100). Genes: SAMN04515678_106272 (A0A1I1Y392)
  a (3R)-hydroxyacyl-[ACP] + NADP(+) = a 3-oxoacyl-[ACP] + NADPH + H(+) [RHEA:17397]
Member: beta-ketoacyl-[acyl-carrier-protein] synthase I (EC 2.3.1.41); beta-ketoacyl-[acyl-carrier-protein] synthase II (EC 2.3.1.179). Genes: SAMN04515678_112107 (A0A1I2C3Z1)
  a fatty acyl-[ACP] + malonyl-[ACP] + H(+) = a 3-oxoacyl-[ACP] + holo-[ACP] + CO2 [RHEA:22836]
  (9Z)-hexadecenoyl-[ACP] + malonyl-[ACP] + H(+) = 3-oxo-(11Z)-octadecenoyl-[ACP] + holo-[ACP] + CO2 [RHEA:55040]
Other members. Genes: acpP (SAMN04515678_106271, A0A1I1Y3Z8), SAMN04515678_112134 (A0A1I2C618)
